1D-myo-inositol hexakisphosphate biosynthesis V (from Ins(1,3,4)P3)

Organism: Micromonas pusilla CCMP1545
Source: MpusillaCyc enzyme list, placed on PMN pathways by enzyme name (computationally predicted pathway/genome database)

Reactions in order:
1. D-myo-inositol (1,3,4)-trisphosphate + ATP => H+ + D-myo-inositol (1,3,4,6)-tetrakisphosphate + ADP (EC 2.7.1.159; 2.7.1.133-RXN)
   enzyme: inositol 1,3,4-triphosphate 6 kinase, encoded by MICPUC2.EUGENE.0000020068
2. D-myo-inositol (1,3,4,6)-tetrakisphosphate + ATP => H+ + D-myo-inositol 1,3,4,5,6-pentakisphosphate + ADP (EC 2.7.1.140; 2.7.1.140-RXN)
   no enzyme is linked to this step in the database
3. D-myo-inositol (1,3,4)-trisphosphate + ATP => H+ + D-myo-inositol (1,3,4,5)-tetrakisphosphate + ADP (EC 2.7.1.159; 2.7.1.139-RXN)
   enzyme: myo-inositol polyphosphate kinase, encoded by MICPUC2.EUGENE.0000020068
4. D-myo-inositol (1,3,4,5)-tetrakisphosphate + ATP => H+ + D-myo-inositol 1,3,4,5,6-pentakisphosphate + ADP (EC 2.7.1.151; RXN-7184)
   no enzyme is linked to this step in the database
5. ATP + D-myo-inositol 1,3,4,5,6-pentakisphosphate => ADP + phytate + H+ (EC 2.7.1.158; RXN-7163)
   enzyme: inositol-1,3,4,5,6-pentakisphosphate 2-kinase, gene not recorded
   follows step 2

Genes (1): MICPUC2.EUGENE.0000020068

Identifier: PWY-6554
Synonyms: phytate biosynthesis
Pathway class: Phytate Biosynthesis
Linked pathways: phytate -> inositol diphosphates biosynthesis
Evidence in the reference record: computational

Summary (from the reference record of this pathway):
Summary from MetaCyc: General Background 1D-myo-inositol 1,2,3,4,5,6-hexakisphosphate (phytate, phytic acid) is one of the most prevalent forms of phosphorylated inositols in the eukaryotic cell, with a total concentration of 15-100 μM [PMID 3426614, 1684044, 8435066]. It's cellular distribution is not completely known - some of it is soluble, some is "wall-papered" around membranes, while some is bound to proteins [PMID 9838040]. In plant seeds, large amount of phytate are complexed with cations and deposited as globular inclusions in membrane-bound storage bodies [PMID 15700415]. The compound has been proposed to have a number of signaling roles, including regulation of insulin exocytosis [PMID 9114007], regulation of nuclear mRNA export [PMID 10390371, 10683435], binding of the clathrin assembly proteins AP2 and AP3 [PMID 1849645, 1371119], inhibition of clathrin cage assembly [PMID 7814377, 7829485], and inhibition of serine and threonine protein phosphatases that are thought to regulate L-type Ca2+ channels [PMID 9334307]. About This Pathway In plant cells phytate serves as a storage form of myo-inositol, phosphate and mineral nutrients for utilization during seed germination and seedling growth. It is deposited within single-membrane storage organelles referred to as protein bodies and is usually present as mixed complexes with different cations, including K+, Mg2+, Ca2+, Fe2+, and Zn2+, known as phytin [PMID 11590064, 8744268]. Although phytin only makes up about 1% of the seed weight, it may contain up to 80% of the total seed phosphorus [PMID 15700415]. Phytate is also present in other plant tissues and organs such as pollen, roots, tuber and turions in smaller quantities [PMID 14568069]. One phytate biosynthetic pathway found in plants proceeds from D-myo-inositol (1,4,5)-trisphosphate (produced by phospholipase C) as described in 1D-myo-inositol hexakisphosphate biosynthesis I (from Ins(1,4,5)P3) by a series of successive phosphorylations carried out by only two enzymes. A second, indirect pathway, has been suggested to occur via D-myo-inositol (1,3,4)-trisphosphate. The pathway is indirect because D-myo-inositol (1,3,4)-trisphosphate itself is produced from D-myo-inositol (1,4,5)-trisphosphate (see D-myo-inositol (1,3,4)-trisphosphate biosynthesis). However, once formed, D-myo-inositol (1,3,4)-trisphosphate can be phosphorylated by inositol-tetrakisphosphate 1-kinase [multifunctional] (AT5G16760.1), an enzyme that does not recognize D-myo-inositol (1,4,5)-trisphosphate as substrate [PMID 14568069]. The products of AT5G16760.1 are then phosphorylated further by the same enzymes used in 1D-myo-inositol hexakisphosphate biosynthesis I (from Ins(1,4,5)P3).
